MapMan bin: RNA biosynthesis > RNA polymerase II-dependent transcription > RNA polymerase-II phosphorylation/dephosphorylation > group-I phosphatase
Species: Spirodela polyrhiza
Database: MapMan bin assignment (PLAZA 5.0)
Identifier: 15.3.2.2
Parent bin: RNA biosynthesis > RNA polymerase II-dependent transcription > RNA polymerase-II phosphorylation/dephosphorylation

Genes assigned to this bin (2):
- Spipo16G0034100
- Spipo23G0002600
